Organism: Homo sapiens

Components:
- DOK2 (Docking protein 2, UniProt O60496)
- PLCG1 (1-phosphatidylinositol 4,5-bisphosphate phosphodiesterase gamma-1, UniProt P19174)
- RGPD4 (RanBP2-like and GRIP domain-containing protein 4, UniProt Q7Z3J3)
- IQCF1 (IQ domain-containing protein F1, UniProt Q8N6M8)
- FN3K (Fructosamine-3-kinase, UniProt Q9H479)

hu.MAP: huMAP3_14102.1
Evidence: machine learning method evidence used in automatic assertion (ECO:0008004)

Complex: Predicted complex DOK2-FN3K-IQCF1-PLCG1 and others
Complex Portal accession: CPX-11739